Organism: Brevibacillus fluminis. Proteins placed by automatic annotation (unreviewed entries).

Sub-pathway: L-alanine and anthranilate from L-kynurenine
Step 1 of 1: kynureninase (EC 3.7.1.3). Genes: kynU (EDM56_08390, A0A3M8DRB5)
  L-kynurenine + H2O = anthranilate + L-alanine + H(+) [RHEA:16813]
  3-hydroxy-L-kynurenine + H2O = 3-hydroxyanthranilate + L-alanine + H(+) [RHEA:25143]
Step 1 of 1: kynureninase (EC 3.7.1.3). Genes: kynU (EDM56_19885, A0A3M8DC19)
  3-hydroxy-L-kynurenine + H2O = 3-hydroxyanthranilate + L-alanine + H(+) [RHEA:25143]
  L-kynurenine + H2O = anthranilate + L-alanine + H(+) [RHEA:16813]

Pathway: L-kynurenine degradation (amino-acid degradation) in Brevibacillus fluminis.
